Organism: Paraburkholderia phytofirmans PsJN. Proteins placed by automatic annotation (unreviewed entries).

Sub-pathway: formate from formaldehyde (glutathione route)
Step 1 of 3: S-(hydroxymethyl)glutathione synthase (EC 4.4.1.22). Genes: gfa (Bphyt_5113, B2TCQ2), gfa (Bphyt_4238, B2TEU3)
  S-(hydroxymethyl)glutathione = glutathione + formaldehyde [RHEA:22488]

Pathway: formaldehyde degradation (one-carbon metabolism) in Paraburkholderia phytofirmans PsJN.
